7,8-dihydroneopterin triphosphate biosynthesis in Cohnella lupini

Class: Cofactor biosynthesis. Proteins placed by automatic annotation (unreviewed entries).

Sub-pathway: 7,8-dihydroneopterin triphosphate from GTP
Step 1 of 1: GTP cyclohydrolase I (EC 3.5.4.16). Genes: folE (DFP95_104113, A0A3D9INM6)
  GTP + H2O = 7,8-dihydroneopterin 3'-triphosphate + formate + H(+) [RHEA:17473]
